Organism: Dentipellis fragilis. Proteins placed by automatic annotation (unreviewed entries).

Sub-pathway: prephenate from chorismate
Step 1 of 1: chorismate mutase (EC 5.4.99.5). Genes: EVG20_g6139 (A0A4Y9YQD7)
  chorismate = prephenate [RHEA:13897]

Pathway: prephenate biosynthesis (metabolic intermediate biosynthesis) in Dentipellis fragilis.
